Vitamin B6 metabolism - Schaalia zhouxuedongae ZJ405
KEGG pathway szu00750
Organism: Schaalia zhouxuedongae ZJ405
Derived from the reference map by orthology, which does not show that the pathway is active here.
Only part of this genome's gene assignments is listed here.
Class: Metabolism > Metabolism of cofactors and vitamins

## Reactions
D-Ribose 5-phosphate + D-Glyceraldehyde 3-phosphate + L-Glutamine => Pyridoxal phosphate. D-Ribose 5-phosphate + D-Glyceraldehyde 3-phosphate + L-Glutamine <=> Pyridoxal phosphate + L-Glutamate + 3 H2O + Orthophosphate (R10089, EC 4.3.3.6). Catalysed by pyridoxal 5'-phosphate synthase pdxS subunit: pdxS (G7Y41_05255).
